Organism: Lotus japonicus
Source: MapMan bin assignment (PLAZA 5.0)

Genes assigned to this bin (1):
- Lj1g0024027

MapMan bin: RNA processing > mRNA silencing > transacting siRNA pathway > ssRNA polymerase (RDR6)
Identifier: 16.9.1.1
Parent bin: RNA processing > mRNA silencing > transacting siRNA pathway
